One subsystem of EMBL GEMs Virgibacillus halodenitrificans PDB F2, a genome-scale metabolic model of Virgibacillus halodenitrificans PDB F2: 19 reactions and 13 genes.
The model file names no subsystems; reactions are grouped by the subsystem or pathway that their identifiers have in BiGG, VMH, KEGG or MetaCyc, so a group may be only a fragment of its pathway.

reaction | equation | compartment | EC | gene rule | PMID
Homoserine O trans acetylase | Acetyl-CoA + L-Homoserine ⇌ CoA + O Acetyl L homoserine | cytosol | 2.3.1.31 | BME96_RS17365 | -
O acetylhomoserine  thiol  lyase | Hydrogen sulfide + O Acetyl L homoserine → Acetate + H+ + L-Homocysteine | cytosol | 2.5.1.49 | BME96_RS17365 | -
Homocysteine S-methyltransferase | S-Adenosyl-L-methionine + L-Homocysteine → S-Adenosyl-L-homocysteine + H+ + L-Methionine | cytosol | 2.1.1.10 | BME96_RS03850 or BME96_RS08070 | -
S-adenosylhomocysteine nucleosidase | S-Adenosyl-L-homocysteine + H2O → Adenine + S-Ribosyl-L-homocysteine | cytosol | 3.2.2.9 | mtnN or mtnN | -
S-ribosylhomocysteine cleavage enzyme | S-Ribosyl-L-homocysteine → 4,5-dihydroxy-2,3-pentanedione + L-Homocysteine | cytosol | 4.4.1.21 | BME96_RS04160 | -
4,5-dihydroxy-2,3-pentanedione cyclization (spontaneous) | 4,5-dihydroxy-2,3-pentanedione → H2O + 4-hydroxy-5-methyl-3(2H)-furanone | cytosol | - | none (spontaneous) | -
Methionine synthase | 5-Methyltetrahydrofolate + L-Homocysteine → H+ + L-Methionine + 5,6,7,8-Tetrahydrofolate | cytosol | 2.1.1.13 | BME96_RS03840 or BME96_RS03850 | -
Methionine adenosyltransferase | ATP + H2O + L-Methionine → S-Adenosyl-L-methionine + Phosphate + Diphosphate | cytosol | 2.5.1.6 | metK | -
Methionine g lyase | H2O + L-Methionine → 2-Oxobutanoate + Ammonium + Methanethiol | cytosol | 4.4.1.11 | megL | -
Methionine oxidation (spontaneous) | Hydrogen peroxide + L-Methionine → H2O + L-Methionine Sulfoxide | cytosol | - | none (spontaneous) | -
L-methionine-S-oxide reductase | L-Methionine Sulfoxide + Reduced thioredoxin → H2O + L-Methionine + Oxidized thioredoxin | cytosol | 1.8.4.14 | BME96_RS05970 or msrA or (BME96_RS02270 and msrA) | -
Methionine oxidation 2 (spontaneous) | Hydrogen peroxide + L-Methionine → H2O + L-methionine-R-sulfoxide | cytosol | - | none (spontaneous) | -
L-methionine-R-sulfoxide reductase | L-methionine-R-sulfoxide + Reduced thioredoxin → H2O + L-Methionine + Oxidized thioredoxin | cytosol | 1.8.4.14 | BME96_RS05970 | -
METS | 5-Methyltetrahydrofolate + L-Homocysteine → L-Methionine + 5,6,7,8-Tetrahydrofolate | cytosol | 2.1.1.13 | BME96_RS03840 | -
Homoserine O-succinyltransferase | L-Homoserine + Succinyl-CoA → CoA + O-Succinyl-L-homoserine | cytosol | 2.3.1.46 | metA | -
O-succinylhomoserine lyase (L-cysteine) | L-Cysteine + O-Succinyl-L-homoserine → L-Cystathionine + H+ + Succinate | cytosol | 2.5.1.48 | BME96_RS17365 | -
Cystathionine g lyase | L-Cystathionine + H2O → 2-Oxobutanoate + L-Cysteine + Ammonium | cytosol | 4.4.1.1 | megL | -
Cystathionine b-lyase | L-Cystathionine + H2O → L-Homocysteine + Ammonium + Pyruvate | cytosol | 4.4.1.8 | BME96_RS12345 | -
O-succinylhomoserine lyase (H2S) | Hydrogen sulfide + O-Succinyl-L-homoserine → H+ + L-Homocysteine + Succinate | cytosol | 2.5.1.48 | BME96_RS17365 | -

Genes: mtnN, BME96_RS17365, megL, BME96_RS12345, BME96_RS03850, BME96_RS08070, metA, metK, BME96_RS03840, BME96_RS05970, msrA, BME96_RS02270, BME96_RS04160

Subsystem: Methionine Metabolism